Organism: Candidatus Nitrosacidicoccus tergens. Proteins placed by automatic annotation (unreviewed entries).

Sub-pathway: CMP-3-deoxy-D-manno-octulosonate from 3-deoxy-D-manno-octulosonate and CTP
Step 1 of 1: 3-deoxy-manno-octulosonate cytidylyltransferase (EC 2.7.7.38). Genes: kdsB (NSCAC_1396, A0A7G1QAS9)
  3-deoxy-alpha-D-manno-oct-2-ulosonate + CTP = CMP-3-deoxy-beta-D-manno-octulosonate + diphosphate [RHEA:23448]

Pathway: CMP-3-deoxy-D-manno-octulosonate biosynthesis (nucleotide-sugar biosynthesis) in Candidatus Nitrosacidicoccus tergens.
